Glutathione metabolism in Sulfuricaulis limicola

Class: Sulfur metabolism. Proteins placed by automatic annotation (unreviewed entries).

Member: glutathione gamma-glutamate hydrolase (EC 3.4.19.13); gamma-glutamyltransferase (EC 2.3.2.2). Genes: SCL_0627 (A0A1B4XDR9)
  glutathione + H2O = L-cysteinylglycine + L-glutamate [RHEA:28807]
  an N-terminal (5-L-glutamyl)-[peptide] + an alpha-amino acid = 5-L-glutamyl amino acid + an N-terminal L-alpha-aminoacyl-[peptide] [RHEA:23904]
  an S-substituted glutathione + H2O = an S-substituted L-cysteinylglycine + L-glutamate [RHEA:59468]
Member: glutathione gamma-glutamate hydrolase (EC 3.4.19.13); gamma-glutamyltransferase (EC 2.3.2.2). Genes: SCL_0833 (A0A1B4XEE9)
  an S-substituted glutathione + H2O = an S-substituted L-cysteinylglycine + L-glutamate [RHEA:59468]
  an N-terminal (5-L-glutamyl)-[peptide] + an alpha-amino acid = 5-L-glutamyl amino acid + an N-terminal L-alpha-aminoacyl-[peptide] [RHEA:23904]
  glutathione + H2O = L-cysteinylglycine + L-glutamate [RHEA:28807]
